Pyridoxal 5'-phosphate salvage in Aspergillus caelatus

Class: Cofactor metabolism. Proteins placed by automatic annotation (unreviewed entries).

Other members. Genes: BDV27DRAFT_132698 (A0A5N6ZW78)
